MapMan bin: Lipid metabolism > phytosterol biosynthesis > phytosterol C4-demethylation complex > 3-beta hydroxysteroid dehydrogenase component CSD
Species: Erigeron canadensis
Database: MapMan bin assignment (PLAZA 5.0)
Identifier: 5.5.2.3
Parent bin: Lipid metabolism > phytosterol biosynthesis > phytosterol C4-demethylation complex

Genes assigned to this bin (4):
ECA240G0861, ECA247G2946, ECA232G0089, ECA238G4006
